Fatty acid biosynthesis - Apilactobacillus bombintestini
KEGG pathway abom00061
Organism: Apilactobacillus bombintestini (Prokaryotes > Bacteria > Bacilli > Apilactobacillus)
The steps and any description are KEGG's general ones. This genome's genes are matched to them by orthology.
Class: Metabolism > Lipid metabolism

[Fatty acid biosynthesis, elongation (module M00083, complete in this genome)]
(1) Acetyl-[acyl-carrier protein] + Malonyl-[acyl-carrier protein] => Acetoacetyl-[acp]. Acetyl-[acyl-carrier protein] + Malonyl-[acyl-carrier protein] <=> Acetoacetyl-[acp] + CO2 + Acyl-carrier protein (R04355, EC 2.3.1.179). Catalysed by 3-oxoacyl-[acyl-carrier-protein] synthase II: fabF (D7I45_01290).
(2) Acetoacetyl-[acp] <=> (3R)-3-Hydroxybutanoyl-[acyl-carrier protein]. (3R)-3-Hydroxybutanoyl-[acyl-carrier protein] + NADP+ <=> Acetoacetyl-[acp] + NADPH + H+ (R04533, EC 1.1.1.100). Catalysed by 3-oxoacyl-[acyl-carrier protein] reductase: D7I45_01245.
(3) (3R)-3-Hydroxybutanoyl-[acyl-carrier protein] <=> But-2-enoyl-[acyl-carrier protein]. (3R)-3-Hydroxybutanoyl-[acyl-carrier protein] <=> But-2-enoyl-[acyl-carrier protein] + H2O (R04428, EC 4.2.1.59). Catalysed by 3-hydroxyacyl-[acyl-carrier-protein] dehydratase: D7I45_01255, fabZ (D7I45_01285).
(4) But-2-enoyl-[acyl-carrier protein] <=> Butyryl-[acp]. Butyryl-[acp] + NAD+ <=> But-2-enoyl-[acyl-carrier protein] + NADH + H+ (R04429, EC 1.3.1.9). Catalysed by enoyl-[acyl-carrier protein] reductase I: fabI (D7I45_01275). Alternatively: Butyryl-[acp] + NADP+ <=> But-2-enoyl-[acyl-carrier protein] + NADPH + H+ (R04430, EC 1.3.1.10). Catalysed by enoyl-[acyl-carrier protein] reductase I: fabI.
(5) Butyryl-[acp] + Malonyl-[acyl-carrier protein] => 3-Oxohexanoyl-[acp]. Butyryl-[acp] + Malonyl-[acyl-carrier protein] <=> 3-Oxohexanoyl-[acp] + CO2 + Acyl-carrier protein (R04952, EC 2.3.1.179). Catalysed by 3-oxoacyl-[acyl-carrier-protein] synthase II: fabF.
(6) 3-Oxohexanoyl-[acp] <=> (3R)-3-Hydroxyhexanoyl-[acyl-carrier protein]. (3R)-3-Hydroxyhexanoyl-[acyl-carrier protein] + NADP+ <=> 3-Oxohexanoyl-[acp] + NADPH + H+ (R04953, EC 1.1.1.100). Catalysed by 3-oxoacyl-[acyl-carrier protein] reductase: D7I45_01245.
(7) (3R)-3-Hydroxyhexanoyl-[acyl-carrier protein] <=> trans-Hex-2-enoyl-[acp]. (3R)-3-Hydroxyhexanoyl-[acyl-carrier protein] <=> trans-Hex-2-enoyl-[acp] + H2O (R04954, EC 4.2.1.59). Catalysed by 3-hydroxyacyl-[acyl-carrier-protein] dehydratase: D7I45_01255, fabZ.
(8) trans-Hex-2-enoyl-[acp] <=> Hexanoyl-[acp]. Hexanoyl-[acp] + NAD+ <=> trans-Hex-2-enoyl-[acp] + NADH + H+ (R04955, EC 1.3.1.9). Catalysed by enoyl-[acyl-carrier protein] reductase I: fabI. Alternatively: Hexanoyl-[acp] + NADP+ <=> trans-Hex-2-enoyl-[acp] + NADPH + H+ (R04956, EC 1.3.1.10). Catalysed by enoyl-[acyl-carrier protein] reductase I: fabI.
(9) Hexanoyl-[acp] + Malonyl-[acyl-carrier protein] => 3-Oxooctanoyl-[acp]. Hexanoyl-[acp] + Malonyl-[acyl-carrier protein] <=> 3-Oxooctanoyl-[acp] + CO2 + Acyl-carrier protein (R04957, EC 2.3.1.179). Catalysed by 3-oxoacyl-[acyl-carrier-protein] synthase II: fabF.
(10) 3-Oxooctanoyl-[acp] <=> (3R)-3-Hydroxyoctanoyl-[acyl-carrier protein]. (3R)-3-Hydroxyoctanoyl-[acyl-carrier protein] + NADP+ <=> 3-Oxooctanoyl-[acp] + NADPH + H+ (R04536, EC 1.1.1.100). Catalysed by 3-oxoacyl-[acyl-carrier protein] reductase: D7I45_01245.
(11) (3R)-3-Hydroxyoctanoyl-[acyl-carrier protein] <=> trans-Oct-2-enoyl-[acp]. (3R)-3-Hydroxyoctanoyl-[acyl-carrier protein] <=> trans-Oct-2-enoyl-[acp] + H2O (R04537, EC 4.2.1.59). Catalysed by 3-hydroxyacyl-[acyl-carrier-protein] dehydratase: D7I45_01255, fabZ.
(12) trans-Oct-2-enoyl-[acp] <=> Octanoyl-[acp]. Octanoyl-[acp] + NAD+ <=> trans-Oct-2-enoyl-[acp] + NADH + H+ (R04958, EC 1.3.1.9). Catalysed by enoyl-[acyl-carrier protein] reductase I: fabI. Alternatively: Octanoyl-[acp] + NADP+ <=> trans-Oct-2-enoyl-[acp] + NADPH + H+ (R04959, EC 1.3.1.10). Catalysed by enoyl-[acyl-carrier protein] reductase I: fabI.
(13) Octanoyl-[acp] + Malonyl-[acyl-carrier protein] => 3-Oxodecanoyl-[acp]. Octanoyl-[acp] + Malonyl-[acyl-carrier protein] <=> 3-Oxodecanoyl-[acp] + CO2 + Acyl-carrier protein (R04960, EC 2.3.1.179). Catalysed by 3-oxoacyl-[acyl-carrier-protein] synthase II: fabF.
(14) 3-Oxodecanoyl-[acp] <=> (3R)-3-Hydroxydecanoyl-[acyl-carrier protein]. (3R)-3-Hydroxydecanoyl-[acyl-carrier protein] + NADP+ <=> 3-Oxodecanoyl-[acp] + NADPH (R04534, EC 1.1.1.100). Catalysed by 3-oxoacyl-[acyl-carrier protein] reductase: D7I45_01245.
(15) (3R)-3-Hydroxydecanoyl-[acyl-carrier protein] <=> trans-Dec-2-enoyl-[acp]. (3R)-3-Hydroxydecanoyl-[acyl-carrier protein] <=> trans-Dec-2-enoyl-[acp] + H2O (R04535, EC 4.2.1.59). Catalysed by 3-hydroxyacyl-[acyl-carrier-protein] dehydratase: D7I45_01255, fabZ.
(16) trans-Dec-2-enoyl-[acp] <=> Decanoyl-[acp]. Decanoyl-[acp] + NAD+ <=> trans-Dec-2-enoyl-[acp] + NADH + H+ (R04961, EC 1.3.1.9). Catalysed by enoyl-[acyl-carrier protein] reductase I: fabI. Alternatively: Decanoyl-[acp] + NADP+ <=> trans-Dec-2-enoyl-[acp] + NADPH + H+ (R04962, EC 1.3.1.10). Catalysed by enoyl-[acyl-carrier protein] reductase I: fabI.
(17) Decanoyl-[acp] + Malonyl-[acyl-carrier protein] => 3-Oxododecanoyl-[acp]. Decanoyl-[acp] + Malonyl-[acyl-carrier protein] <=> 3-Oxododecanoyl-[acp] + CO2 + Acyl-carrier protein (R04963, EC 2.3.1.179). Catalysed by 3-oxoacyl-[acyl-carrier-protein] synthase II: fabF.
(18) 3-Oxododecanoyl-[acp] <=> (3R)-3-Hydroxydodecanoyl-[acyl-carrier protein]. (3R)-3-Hydroxydodecanoyl-[acyl-carrier protein] + NADP+ <=> 3-Oxododecanoyl-[acp] + NADPH + H+ (R04964, EC 1.1.1.100). Catalysed by 3-oxoacyl-[acyl-carrier protein] reductase: D7I45_01245.
(19) (3R)-3-Hydroxydodecanoyl-[acyl-carrier protein] <=> trans-Dodec-2-enoyl-[acp]. (3R)-3-Hydroxydodecanoyl-[acyl-carrier protein] <=> trans-Dodec-2-enoyl-[acp] + H2O (R04965, EC 4.2.1.59). Catalysed by 3-hydroxyacyl-[acyl-carrier-protein] dehydratase: D7I45_01255, fabZ.
(20) trans-Dodec-2-enoyl-[acp] <=> Dodecanoyl-[acyl-carrier protein]. Dodecanoyl-[acyl-carrier protein] + NAD+ <=> trans-Dodec-2-enoyl-[acp] + NADH + H+ (R04724, EC 1.3.1.9). Catalysed by enoyl-[acyl-carrier protein] reductase I: fabI. Alternatively: Dodecanoyl-[acyl-carrier protein] + NADP+ <=> trans-Dodec-2-enoyl-[acp] + NADPH + H+ (R04725, EC 1.3.1.10). Catalysed by enoyl-[acyl-carrier protein] reductase I: fabI.
(21) Dodecanoyl-[acyl-carrier protein] + Malonyl-[acyl-carrier protein] => 3-Oxotetradecanoyl-[acp]. Dodecanoyl-[acyl-carrier protein] + Malonyl-[acyl-carrier protein] <=> 3-Oxotetradecanoyl-[acp] + CO2 + Acyl-carrier protein (R04726, EC 2.3.1.179). Catalysed by 3-oxoacyl-[acyl-carrier-protein] synthase II: fabF.
(22) 3-Oxotetradecanoyl-[acp] <=> (3R)-3-Hydroxytetradecanoyl-[acyl-carrier protein]. (3R)-3-Hydroxytetradecanoyl-[acyl-carrier protein] + NADP+ <=> 3-Oxotetradecanoyl-[acp] + NADPH + H+ (R04566, EC 1.1.1.100). Catalysed by 3-oxoacyl-[acyl-carrier protein] reductase: D7I45_01245.
(23) (3R)-3-Hydroxytetradecanoyl-[acyl-carrier protein] <=> trans-Tetradec-2-enoyl-[acp]. (3R)-3-Hydroxytetradecanoyl-[acyl-carrier protein] <=> trans-Tetradec-2-enoyl-[acp] + H2O (R04568, EC 4.2.1.59). Catalysed by 3-hydroxyacyl-[acyl-carrier-protein] dehydratase: D7I45_01255, fabZ.
(24) trans-Tetradec-2-enoyl-[acp] <=> Tetradecanoyl-[acp]. Tetradecanoyl-[acp] + NAD+ <=> trans-Tetradec-2-enoyl-[acp] + NADH + H+ (R04966, EC 1.3.1.9). Catalysed by enoyl-[acyl-carrier protein] reductase I: fabI. Alternatively: Tetradecanoyl-[acp] + NADP+ <=> trans-Tetradec-2-enoyl-[acp] + NADPH + H+ (R04967, EC 1.3.1.10). Catalysed by enoyl-[acyl-carrier protein] reductase I: fabI.
(25) Tetradecanoyl-[acp] + Malonyl-[acyl-carrier protein] => 3-Oxohexadecanoyl-[acp]. Tetradecanoyl-[acp] + Malonyl-[acyl-carrier protein] <=> 3-Oxohexadecanoyl-[acp] + CO2 + Acyl-carrier protein (R04968, EC 2.3.1.179). Catalysed by 3-oxoacyl-[acyl-carrier-protein] synthase II: fabF.
(26) 3-Oxohexadecanoyl-[acp] <=> (3R)-3-Hydroxypalmitoyl-[acyl-carrier protein]. (3R)-3-Hydroxypalmitoyl-[acyl-carrier protein] + NADP+ <=> 3-Oxohexadecanoyl-[acp] + NADPH + H+ (R04543, EC 1.1.1.100). Catalysed by 3-oxoacyl-[acyl-carrier protein] reductase: D7I45_01245.
(27) (3R)-3-Hydroxypalmitoyl-[acyl-carrier protein] <=> trans-Hexadec-2-enoyl-[acp]. (3R)-3-Hydroxypalmitoyl-[acyl-carrier protein] <=> trans-Hexadec-2-enoyl-[acp] + H2O (R04544, EC 4.2.1.59). Catalysed by 3-hydroxyacyl-[acyl-carrier-protein] dehydratase: D7I45_01255, fabZ.
(28) trans-Hexadec-2-enoyl-[acp] <=> Hexadecanoyl-[acp]. Hexadecanoyl-[acp] + NAD+ <=> trans-Hexadec-2-enoyl-[acp] + NADH + H+ (R04969, EC 1.3.1.9). Catalysed by enoyl-[acyl-carrier protein] reductase I: fabI. Alternatively: Hexadecanoyl-[acp] + NADP+ <=> trans-Hexadec-2-enoyl-[acp] + NADPH + H+ (R04970, EC 1.3.1.10). Catalysed by enoyl-[acyl-carrier protein] reductase I: fabI.

[Fatty acid biosynthesis, initiation (module M00082, complete in this genome)]
(1) Acetyl-CoA <=> Malonyl-CoA. ATP + Acetyl-CoA + HCO3- <=> ADP + Orthophosphate + Malonyl-CoA (R00742, EC 6.4.1.2). Catalysed by acetyl-CoA carboxylase, biotin carboxylase subunit: D7I45_01260; acetyl-CoA carboxylase carboxyl transferase subunit alpha: D7I45_01270; acetyl-CoA carboxylase carboxyl transferase subunit beta: D7I45_01265; acetyl-CoA carboxylase biotin carboxyl carrier protein: D7I45_01250.
(2) Malonyl-CoA => Malonyl-[acyl-carrier protein]. Malonyl-CoA + Acyl-carrier protein <=> CoA + Malonyl-[acyl-carrier protein] (R01626, EC 2.3.1.39). Catalysed by [acyl-carrier-protein] S-malonyltransferase: fabD (D7I45_01240).
(3) From the substrate of step 1: Acetyl-CoA => Acetyl-[acyl-carrier protein]. Reaction R01624. No gene is listed for this step.
(4) Acetyl-[acyl-carrier protein] + Malonyl-[acyl-carrier protein] => Acetoacetyl-[acp]. Reaction R04355 (fabF), as in step 1 of module M00083.
  Alternative to steps 3-4: Acetyl-CoA + Malonyl-[acyl-carrier protein] => Acetoacetyl-[acp]. Acetyl-CoA + Malonyl-[acyl-carrier protein] <=> Acetoacetyl-[acp] + CoA + CO2 (R10707, EC 2.3.1.180). Catalysed by 3-oxoacyl-[acyl-carrier-protein] synthase III: D7I45_01230.

[Further reactions]
  Acyl-[acyl-carrier protein] + Malonyl-[acyl-carrier protein] => 3-Oxoacyl-[acyl-carrier protein]. Acyl-[acyl-carrier protein] + Malonyl-[acyl-carrier protein] <=> 3-Oxoacyl-[acyl-carrier protein] + CO2 + Acyl-carrier protein (R02768, EC 2.3.1.179). Catalysed by 3-oxoacyl-[acyl-carrier-protein] synthase II: fabF.
  3-Oxoacyl-[acyl-carrier protein] <=> (3R)-3-Hydroxyacyl-[acyl-carrier protein]. (3R)-3-Hydroxyacyl-[acyl-carrier protein] + NADP+ <=> 3-Oxoacyl-[acyl-carrier protein] + NADPH + H+ (R02767, EC 1.1.1.100). Catalysed by 3-oxoacyl-[acyl-carrier protein] reductase: D7I45_01245.
  (3R)-3-Hydroxyacyl-[acyl-carrier protein] <=> trans-2,3-Dehydroacyl-[acyl-carrier protein]. (3R)-3-Hydroxyacyl-[acyl-carrier protein] <=> trans-2,3-Dehydroacyl-[acyl-carrier protein] + H2O (R10208, EC 4.2.1.59). Catalysed by 3-hydroxyacyl-[acyl-carrier-protein] dehydratase: D7I45_01255, fabZ.
  trans-2,3-Dehydroacyl-[acyl-carrier protein] <=> Acyl-[acyl-carrier protein]. Acyl-[acyl-carrier protein] + NAD+ <=> trans-2,3-Dehydroacyl-[acyl-carrier protein] + NADH + H+ (R01403, EC 1.3.1.9). Catalysed by enoyl-[acyl-carrier protein] reductase I: fabI.
  trans-2,3-Dehydroacyl-[acyl-carrier protein] <=> Acyl-[acyl-carrier protein]. Acyl-[acyl-carrier protein] + NADP+ <=> trans-2,3-Dehydroacyl-[acyl-carrier protein] + NADPH + H+ (R01404, EC 1.3.1.10). Catalysed by enoyl-[acyl-carrier protein] reductase I: fabI.
  Hexadecanoyl-[acp] + Malonyl-[acyl-carrier protein] => 3-Oxostearoyl-[acp]. Hexadecanoyl-[acp] + Malonyl-[acyl-carrier protein] <=> 3-Oxostearoyl-[acp] + Acyl-carrier protein + CO2 (R07762, EC 2.3.1.179). Catalysed by 3-oxoacyl-[acyl-carrier-protein] synthase II: fabF.
  3-Oxostearoyl-[acp] <=> (3R)-3-Hydroxyoctadecanoyl-[acyl-carrier protein]. 3-Oxostearoyl-[acp] + NADPH + H+ <=> (3R)-3-Hydroxyoctadecanoyl-[acyl-carrier protein] + NADP+ (R07763, EC 1.1.1.100). Catalysed by 3-oxoacyl-[acyl-carrier protein] reductase: D7I45_01245.
  (3R)-3-Hydroxyoctadecanoyl-[acyl-carrier protein] <=> (2E)-Octadecenoyl-[acp]. (3R)-3-Hydroxyoctadecanoyl-[acyl-carrier protein] <=> (2E)-Octadecenoyl-[acp] + H2O (R07764, EC 2.3.1.-, 4.2.1.-). Catalysed by 3-hydroxyacyl-[acyl-carrier-protein] dehydratase: D7I45_01255, fabZ.
  (2E)-Octadecenoyl-[acp] <=> Octadecanoyl-[acyl-carrier protein]. (2E)-Octadecenoyl-[acp] + NADH + H+ <=> Octadecanoyl-[acyl-carrier protein] + NAD+ (R07765, EC 1.3.1.9). Catalysed by enoyl-[acyl-carrier protein] reductase I: fabI.

[Other genes on the map]
  D7I45_01235: acyl carrier protein [K02078]
  acpP (D7I45_03590): acyl carrier protein [K02078]

[Modules complete in this genome]
  Fatty acid biosynthesis, initiation (M00082)
  Fatty acid biosynthesis, elongation (M00083)
